Molybdopterin biosynthesis in Chloebia gouldiae

Class: Cofactor biosynthesis. Proteins placed by automatic annotation (unreviewed entries).

Member: molybdopterin-synthase adenylyltransferase (EC 2.7.7.80); molybdopterin synthase sulfurtransferase (EC 2.8.1.11). Genes: MOCS3 (DV515_00011812, A0A3L8S609)
  [molybdopterin-synthase sulfur-carrier protein]-C-terminal Gly-Gly + ATP + H(+) = [molybdopterin-synthase sulfur-carrier protein]-C-terminal Gly-Gly-AMP + diphosphate [RHEA:43616]
  [molybdopterin-synthase sulfur-carrier protein]-C-terminal Gly-Gly-AMP + S-sulfanyl-L-cysteinyl-[cysteine desulfurase] + AH2 = [molybdopterin-synthase sulfur-carrier protein]-C-terminal-Gly-aminoethanethioate + L-cysteinyl-[cysteine desulfurase] + A + AMP + 2 H(+) [RHEA:48612]
Member: cyclic pyranopterin monophosphate synthase (EC 4.6.1.17); GTP 3',8-cyclase (EC 4.1.99.22). Genes: DV515_00003971 (A0A3L8STA6)
  (8S)-3',8-cyclo-7,8-dihydroguanosine 5'-triphosphate = cyclic pyranopterin phosphate + diphosphate [RHEA:49580]
  GTP + AH2 + S-adenosyl-L-methionine = (8S)-3',8-cyclo-7,8-dihydroguanosine 5'-triphosphate + 5'-deoxyadenosine + L-methionine + A + H(+) [RHEA:49576]
Other members. Genes: MOCS2 (DV515_00005404, A0A3L8SPK3)
